MapMan bin: Cell cycle organisation > mitosis and meiosis > meiotic recombination > DNA strand exchange > HOP2-MND1 presynaptic filament stabilization complex
Species: Musa acuminata
Database: MapMan bin assignment (PLAZA 5.0)
Identifier: 13.3.5.4.5
Parent bin: Cell cycle organisation > mitosis and meiosis > meiotic recombination > DNA strand exchange
Child terms with annotated genes: Cell cycle organisation > mitosis and meiosis > meiotic recombination > DNA strand exchange > HOP2-MND1 presynaptic filament stabilization complex > component MND1 (1); Cell cycle organisation > mitosis and meiosis > meiotic recombination > DNA strand exchange > HOP2-MND1 presynaptic filament stabilization complex > component HOP2 (1)

Cell cycle organisation > mitosis and meiosis > meiotic recombination > DNA strand exchange > HOP2-MND1 presynaptic filament stabilization complex > component MND1 (1):
Ma09_g00130

Cell cycle organisation > mitosis and meiosis > meiotic recombination > DNA strand exchange > HOP2-MND1 presynaptic filament stabilization complex > component HOP2 (1):
Ma10_g11540
